Organism: Kroppenstedtia eburnea. Proteins placed by automatic annotation (unreviewed entries).

Sub-pathway: (S)-allantoin from urate
Step 3 of 3: 2-oxo-4-hydroxy-4-carboxy-5-ureidoimidazoline decarboxylase (EC 4.1.1.97). Genes: SAMN05421790_101540 (A0A1N7IZI7)
  5-hydroxy-2-oxo-4-ureido-2,5-dihydro-1H-imidazole-5-carboxylate + H(+) = (S)-allantoin + CO2 [RHEA:26301]

Pathway: urate degradation (purine metabolism) in Kroppenstedtia eburnea.
